Exchange and demand reactions in Alkalitalea saponilacus SC BZ SP2
Subsystem of EMBL GEMs Alkalitalea saponilacus SC BZ SP2, a genome-scale metabolic model of Alkalitalea saponilacus SC BZ SP2. It holds 152 reactions.

Boundary reactions, extracellular space, both ways: (S)-Propane-1,2-diol; D-Glucose; H2O; 1,4-alpha-D-glucan; H+; L-Leucine; 3 Hydroxyphenylacetic acid; 3-Methylbutanoic acid; L-Alanine; Chloride; 5-Dehydro-D-gluconate; L-Arabinose; L Arabinitol; 4-Aminobutanoate; Acetaldehyde; N-Acetyl-D-glucosamine; Acetate; Choline; Phosphate; Adenosine; Ammonium; L-Malate; L-Asparagine; D-Alanine; L-Glutamine; Glycine; L-Arginine; Allantoin; Cys-Gly; Maltose; Amylose (n=300 repeat units, alpha-1,4-glc); D Arabinose; Fe3+; L-Lysine; Ornithine; Potassium; L-Proline; Cellobiose; Methanol; Butyrate (n-C4:0); Benzoate; Calcium; Choline sulfate; Citrate; Magnesium; Mn2+; Co2+; Zinc; Succinate; Formate; Cold adapted KDO(2)-lipid (A); Oxalate; CO2; Cu2+; O2; L-Glutamate; Cytidine; Deoxyadenosine; Decanoate (n-C10:0); Deoxycytidine; Dodecanoate (n-C12:0); Dihydroxyacetone; Deoxyribose; D-Serine; Deoxyuridine; Phosphoethanolamine KDO(2)-lipid (A); D-Galacturonate; Hexadecanoate (n-C16:0); Hexadecenoate (n-C16:1); Octadecanoate (n-C18:0); Octadecenoate (n-C18:1); Tetradecanoate (n-C14:0); Ethanolamine; Ethanol; H2; Formaldehyde; Fe2+; Folate; D-Fructose; L-Fucose; D-Galactose; Galactomannan(n=4 repeat units mannose, alpha-1,4 man); Galactomannan (n=600 repeat units mannose, alpha-1,4 man); Galactomannan(n=6 repeat units mannose, alpha-1,4 man); Galactitol; Reduced glutathione; D-Gluconate; D Gluconate; D-Glucuronate; Beta-1,3/1,4-glucan (Barley, n=6, Glc beta1->3,4 Glc); Beta-1,3/1,4-glucan (Barley, n=4, Glc beta1->3,4 Glc); Glycine betaine; Glycolate; Glycogen (n=1500 repeat units) (glc alpha 1,4/6 glc); Glycerol; Oxidized glutathione; Hydrogen peroxide; Guanine; Hydrogen sulfide; Protoheme; L-Histidine; 4-Hydroxyphenylacetate; Hypoxanthine; L-Idonate; L-Isoleucine; Myo-Inositol; KDO(2)-lipid IV(A); Alpha L Arabinan; Lactose; L-alanine-L-glutamate; KDO(2)-lipid (A); L-Lactate; Laminaribiose; Laminarin (n=30 repeat units, beta -1,3 glc); L-Lyxose; Maltoheptaose; Mannotetraose; Undecaprenyl-diphospho-N-acetylmuramoyl-(N-acetylglucosamine)-L-ala-D-glu-meso-2,6-diaminopimeloyl-D-ala-D-ala; Nitrogen; NMN; Nitrite; Nitrate; Uridine; Undecaprenyl diphosphate galactose-rhamnose-mannose-abequose-acetyl; Octanoate (n-C8:0); Phenylacetic acid; L-Prolinylglycine; Putrescine; Pyridoxine; Pyruvate; Sulfate; L-Valine; Raffinose; Spermidine; L-Rhamnose; D-Sorbitol; Sulfur; D-tartrate; Thymidine; Toluene; Tetradecenoate (n-C14:1); Xanthosine; Xylan (12 backbone units, 3 glcur side chain); Xylan (4 backbone units, 1 glcur side chain); Xylan (8 backbone units, 2 glcur side chain); Xylotriose; D-Xylose; Xylobiose.
Boundary reactions, cytosol, leaves the system: 4-Hydroxy-benzyl alcohol; 5'-deoxyribose; Lipoate (protein bound); Siroheme.